Organism: Capsicum annuum
Source: MapMan bin assignment (PLAZA 5.0)

Genes assigned to this bin (4):
CAN.G628.23, CAN.G837.8, CAN.G58.27, CAN.G128.129

MapMan bin: External stimuli response > light > UV-A/blue light > phototropin-mediated photoperception > phototropin signalling factor (PKS)
Identifier: 26.1.2.2.3
Parent bin: External stimuli response > light > UV-A/blue light > phototropin-mediated photoperception
